2739433.3 (emmamglass/ProbioticsAndWomensHealth): beta-Alanine metabolism
Organism: Erythrobacter mangrovi
7 reactions and 29 genes.
The model file names no subsystems; reactions are grouped by the subsystem or pathway that their identifiers have in BiGG, VMH, KEGG or MetaCyc, so a group may be only a fragment of its pathway.
Identifiers like rer:RER_07970 are KEGG genes, often of other species, which seem to stand in for this genome's matching genes.

1. 3-Hydroxypropionyl-CoA hydro-lyase, EC 4.2.1.116, 4.2.1.17
   3-Hydroxypropanoyl-CoA <-> Acrylyl-CoA + H2O  (cytosol)
   Genes: rer:RER_07970 or emv:HQR01_12600 or lhk:LHK_01857 or emv:HQR01_14330 or mcht:MCHIJ_42380 or emv:HQR01_14805 or emv:HQR01_12590 or dex:HWD60_13890 or emv:HQR01_04935

2. Propanoyl-Coa:(Acceptor) 2,3-Oxidoreductase, EC 1.3.99.3
   FADH2 + Acrylyl-CoA -> FAD + Propionyl-CoA  (cytosol)
   Genes: emv:HQR01_14535 or emv:HQR01_01760 or emv:HQR01_14335 or rpa:RPA4798 or pdr:H681_12280 or bme:BMEII0495 or emv:HQR01_06820 or emv:HQR01_03430 or syb:TZ53_19630 or emv:HQR01_14230 or porl:BG023_11959 or fre:Franean1_4497 or siw:GH266_18830 or brk:CWS35_35550 or emv:HQR01_13005

3. Beta-Alanine--Pyruvate Aminotransferase, EC 2.6.1.18
   3-Oxopropanoate + L-Alanine <-> beta-Alanine + Pyruvate  (cytosol)
   Genes: emv:HQR01_08165

4. Pantoate:Beta-Alanine Ligase (Amp-Forming), EC 6.3.2.1
   Pantoate + ATP + beta-Alanine -> PPi + AMP + 2 H+ + PAN  (cytosol)
   Genes: emv:HQR01_06215

5. 3-aminopropanal:NAD+ oxidoreductase, EC 1.2.1.-, 1.2.1.19, 1.2.1.3
   3-Aminopropanal + H2O + NAD <-> NADH + 2 H+ + beta-Alanine  (cytosol)
   Genes: emv:HQR01_13790 or bxe:Bxe_A0172

6. 3-Oxopropanoate:NAD+ oxidoreductase (decarboxylating,, EC 1.2.1.18, 1.2.1.27
   NAD + CoA + 3-Oxopropanoate <-> NADH + CO2 + Acetyl-CoA  (cytosol)
   Genes: emv:HQR01_12555

7. 3-Oxopropanoate:NADP+ oxidoreductase (decarboxylating,, EC 1.2.1.18
   NADP + CoA + 3-Oxopropanoate <-> NADPH + CO2 + Acetyl-CoA  (cytosol)
   Genes: emv:HQR01_12555